CTP biosynthesis via de novo pathway in Pseudaquabacterium pictum

Class: Pyrimidine metabolism. Proteins placed by automatic annotation (unreviewed entries).

Sub-pathway: UDP from UMP (UMPK route)
Step 1 of 1: UMP kinase (EC 2.7.4.22). Genes: pyrH (AQPW35_13780, A0A480APK5)
  UMP + ATP = UDP + ADP [RHEA:24400]

Sub-pathway: CTP from UDP
Step 2 of 2: CTP synthase (glutamine hydrolyzing) (EC 6.3.4.2). Genes: pyrG (AQPW35_15150, A0A480ALH5)
  UTP + L-glutamine + ATP + H2O = CTP + L-glutamate + ADP + phosphate + 2 H(+) [RHEA:26426]
  L-glutamine + H2O = L-glutamate + NH4(+) [RHEA:15889]
  UTP + NH4(+) + ATP = CTP + ADP + phosphate + 2 H(+) [RHEA:16597]
